Pathway: Arginine biosynthesis - Candidatus Xiphinematobacter sp. Idaho Grape
KEGG pathway xii00220
Organism: Candidatus Xiphinematobacter sp. Idaho Grape (Prokaryotes > Bacteria > Verrucomicrobiota > Xiphinematobacter)
The steps and any description are KEGG's general ones. This genome's genes are matched to them by orthology.
Class: Metabolism > Amino acid metabolism

## Ornithine biosynthesis, glutamate => ornithine (module M00028, complete in this genome)
(1) L-Glutamate => N-Acetyl-L-glutamate. Acetyl-CoA + L-Glutamate <=> CoA + N-Acetyl-L-glutamate (R00259, EC 2.3.1.1). Catalysed by glutamate N-acetyltransferase / amino-acid N-acetyltransferase: argJ (AMD24_00449); amino-acid N-acetyltransferase: argA (AMD24_00342).
(2) N-Acetyl-L-glutamate => N-Acetyl-L-glutamate 5-phosphate. ATP + N-Acetyl-L-glutamate <=> ADP + N-Acetyl-L-glutamate 5-phosphate (R02649, EC 2.7.2.8). Catalysed by acetylglutamate kinase: argB (AMD24_00450).
(3) N-Acetyl-L-glutamate 5-phosphate => N-Acetyl-L-glutamate 5-semialdehyde. N-Acetyl-L-glutamate 5-semialdehyde + Orthophosphate + NADP+ <=> N-Acetyl-L-glutamate 5-phosphate + NADPH + H+ (R03443, EC 1.2.1.38). Catalysed by N-acetyl-gamma-glutamyl-phosphate reductase: argC (AMD24_00448).
(4) N-Acetyl-L-glutamate 5-semialdehyde => N-Acetylornithine. N-Acetylornithine + 2-Oxoglutarate <=> N-Acetyl-L-glutamate 5-semialdehyde + L-Glutamate (R02283, EC 2.6.1.11). Catalysed by acetylornithine/N-succinyldiaminopimelate aminotransferase: aruC (AMD24_00763).
(5) N-Acetylornithine <=> L-Ornithine. N-Acetylornithine + L-Glutamate <=> L-Ornithine + N-Acetyl-L-glutamate (R02282, EC 2.3.1.35). Catalysed by glutamate N-acetyltransferase / amino-acid N-acetyltransferase: argJ.

## Arginine biosynthesis, ornithine => arginine (module M00844, complete in this genome)
(1) Carbamoyl phosphate + L-Ornithine => L-Citrulline. Carbamoyl phosphate + L-Ornithine <=> Orthophosphate + L-Citrulline (R01398, EC 2.1.3.3). Catalysed by ornithine carbamoyltransferase: argF (AMD24_00764).
(2) L-Citrulline + L-Aspartate => N-(L-Arginino)succinate. ATP + L-Citrulline + L-Aspartate <=> AMP + Diphosphate + N-(L-Arginino)succinate (R01954, EC 6.3.4.5). Catalysed by argininosuccinate synthase: argG (AMD24_00434).
(3) N-(L-Arginino)succinate => L-Arginine + Fumarate. N-(L-Arginino)succinate <=> Fumarate + L-Arginine (R01086, EC 4.3.2.1). Catalysed by argininosuccinate lyase: argH1 (AMD24_00554).

## Further reactions
- L-Glutamine => Carbamoyl phosphate. 2 ATP + L-Glutamine + HCO3- + H2O <=> 2 ADP + Orthophosphate + L-Glutamate + Carbamoyl phosphate (R00575, EC 6.3.5.5). Catalysed by carbamoyl-phosphate synthase large subunit: carB (AMD24_00577); carbamoyl-phosphate synthase small subunit: carA (AMD24_00858).
- L-Glutamate <=> Ammonia. L-Glutamate + NAD+ + H2O <=> 2-Oxoglutarate + Ammonia + NADH + H+ (R00243, EC 1.4.1.3). Catalysed by glutamate dehydrogenase (NAD(P)+): gdhA (AMD24_00615).
- L-Glutamate <=> Ammonia. L-Glutamate + NADP+ + H2O <=> 2-Oxoglutarate + Ammonia + NADPH + H+ (R00248, EC 1.4.1.3). Catalysed by glutamate dehydrogenase (NAD(P)+): gdhA.
- L-Glutamine => Ammonia. L-Glutamine + H2O <=> L-Glutamate + Ammonia (R00256, EC 6.3.5.5). Catalysed by carbamoyl-phosphate synthase large subunit: carB; carbamoyl-phosphate synthase small subunit: carA.
- 2-Oxoglutarate => L-Glutamate. L-Aspartate + 2-Oxoglutarate <=> Oxaloacetate + L-Glutamate (R00355, EC 2.6.1.1). Catalysed by aspartate aminotransferase: AMD24_00416.

## Modules complete in this genome
- Ornithine biosynthesis, glutamate => ornithine (M00028)
- Arginine biosynthesis, ornithine => arginine (M00844)
